Organism: Photorhabdus namnaonensis. Proteins placed by automatic annotation (unreviewed entries).

Member: glutathione gamma-glutamate hydrolase (EC 3.4.19.13); gamma-glutamyltransferase (EC 2.3.2.2). Genes: ggt (Phpb_00906, A0A1B8YN17)
  glutathione + H2O = L-cysteinylglycine + L-glutamate [RHEA:28807]
  an N-terminal (5-L-glutamyl)-[peptide] + an alpha-amino acid = 5-L-glutamyl amino acid + an N-terminal L-alpha-aminoacyl-[peptide] [RHEA:23904]
  an S-substituted glutathione + H2O = an S-substituted L-cysteinylglycine + L-glutamate [RHEA:59468]

Pathway: glutathione metabolism (sulfur metabolism) in Photorhabdus namnaonensis.
